# Vesicle trafficking > post-Golgi trafficking > clathrin coated vesicle (CCV) machinery > AP-1 trans-Golgi network cargo adaptor complex > small subunit sigma (AP1S)

Organism: Triticum turgidum
Source: MapMan bin assignment (PLAZA 5.0)

Genes assigned to this bin (2):
- TRITD5Av1G214380
- TRITD5Bv1G210810

Identifier: 22.3.1.2.4
Parent bin: Vesicle trafficking > post-Golgi trafficking > clathrin coated vesicle (CCV) machinery > AP-1 trans-Golgi network cargo adaptor complex
